Butanoate metabolism - Phaeodactylum tricornutum
KEGG pathway pti00650
Organism: Phaeodactylum tricornutum (Eukaryotes > Protists > Stramenopiles > Diatoms)
The steps and any description are KEGG's general ones. This genome's genes are matched to them by orthology.
Class: Metabolism > Carbohydrate metabolism

[Ketone body biosynthesis, acetyl-CoA => acetoacetate/3-hydroxybutyrate/acetone (module M00088, partly present)]
1) Acetyl-CoA <=> Acetoacetyl-CoA. 2 Acetyl-CoA <=> CoA + Acetoacetyl-CoA (R00238, EC 2.3.1.9). Catalysed by acetyl-CoA C-acetyltransferase: PHATRDRAFT_23913.
2) Acetoacetyl-CoA + Acetyl-CoA => (S)-3-Hydroxy-3-methylglutaryl-CoA. (S)-3-Hydroxy-3-methylglutaryl-CoA + CoA <=> Acetyl-CoA + H2O + Acetoacetyl-CoA (R01978, EC 2.3.3.10). Catalysed by hydroxymethylglutaryl-CoA synthase: PHATRDRAFT_16649.
3) (S)-3-Hydroxy-3-methylglutaryl-CoA => Acetoacetate + Acetyl-CoA. (S)-3-Hydroxy-3-methylglutaryl-CoA <=> Acetyl-CoA + Acetoacetate (R01360, EC 4.1.3.4). Catalysed by hydroxymethylglutaryl-CoA lyase: HCL1 (PHATRDRAFT_13643).
4) Acetoacetate <=> (R)-3-Hydroxybutanoate. Reaction R01361. No gene is listed for this step.
5) From the product of step 3: Acetoacetate => Acetone. Reaction R01366. No gene is listed for this step.

[Further reactions]
- Acetoacetate <=> Acetoacetyl-CoA. Succinyl-CoA + Acetoacetate <=> Succinate + Acetoacetyl-CoA (R00410, EC 2.8.3.5). Catalysed by 3-oxoacid CoA-transferase: SKT1 (PHATRDRAFT_23365).
- Pyruvate => (S)-2-Acetolactate. (S)-2-Acetolactate + CO2 <=> 2 Pyruvate (R00226, EC 2.2.1.6). Catalysed by acetolactate synthase I/II/III large subunit: PHATRDRAFT_56476.
- Butanoyl-CoA => Crotonoyl-CoA. Butanoyl-CoA + FAD <=> FADH2 + Crotonoyl-CoA (R01175, EC 1.3.8.1). Catalysed by butyryl-CoA dehydrogenase: ACD1 (PHATR_25932).
- Crotonoyl-CoA <=> (S)-3-Hydroxybutanoyl-CoA. (S)-3-Hydroxybutanoyl-CoA <=> Crotonoyl-CoA + H2O (R03026, EC 4.2.1.17). Catalysed by enoyl-CoA hydratase: PHATRDRAFT_55192; enoyl-CoA hydratase / long-chain 3-hydroxyacyl-CoA dehydrogenase: PHATRDRAFT_35240.
- (S)-3-Hydroxybutanoyl-CoA <=> Acetoacetyl-CoA. (S)-3-Hydroxybutanoyl-CoA + NAD+ <=> Acetoacetyl-CoA + NADH + H+ (R01975, EC 1.1.1.35). Catalysed by 3-hydroxyacyl-CoA dehydrogenase: HAD2 (PHATRDRAFT_39681).
